AGORA2 Alcaligenes faecalis ZD02: Alanine and aspartate metabolism
Organism: Alcaligenes faecalis ZD02
10 reactions and 16 genes.

reaction | equation | compartment | EC | gene rule | PMID
Alanine Racemase | L-alanine <-> D-alanine | cytosol | 5.1.1.1 | Alcaligenes_faecalis_ZD02__.RAST.CDS.1016 | -
D-alanine--D-alanine ligase (EC 6.3.2.4) | 2 D-alanine + ATP -> ADP + D-Alanyl-D-alanine + H+ + phosphate | cytosol | 6.3.2.4 | - | -
D-Amino acid dehydrogenase | D-alanine + FAD + H2O -> FADH2 + Ammonium + Pyruvate | cytosol | 1.4.99.1 | Alcaligenes_faecalis_ZD02__.RAST.CDS.1947 or Alcaligenes_faecalis_ZD02__.RAST.CDS.2761 or Alcaligenes_faecalis_ZD02__.RAST.CDS.415 | -
ala-L[c]:3-oxopropanoate aminotransferase | 2-methyl-3-oxopropanoate + L-alanine <-> (S)-3-aminoisobutyric acid + Pyruvate | cytosol | 2.6.1.18 | Alcaligenes_faecalis_ZD02__.RAST.CDS.921 | -
Argininosuccinate Lyase | N(omega)-(L-Arginino)succinate <-> L-arginine + Fumarate | cytosol | 4.3.2.1 | Alcaligenes_faecalis_ZD02__.RAST.CDS.164 | -
Argininosuccinate Synthase | L-aspartate + ATP + L-citrulline -> AMP + N(omega)-(L-Arginino)succinate + H+ + Diphosphate | cytosol | 6.3.4.5 | Alcaligenes_faecalis_ZD02__.RAST.CDS.3349 | -
Asparagine Synthase (Glutamine-Hydrolysing) | L-aspartate + ATP + L-glutamine + H2O -> AMP + L-asparagine + L-glutamate + H+ + Diphosphate | cytosol | 6.3.5.4 | Alcaligenes_faecalis_ZD02__.RAST.CDS.1515 | -
L-Asparagine Amidohydrolase / Cyanoamino Acid Metabolism / Nitrogen Metabolism Ec:3.5.1.1 Ec:3.5.1.38 | L-asparagine + H2O -> L-aspartate + Ammonium | cytosol | 3.5.1.38 | Alcaligenes_faecalis_ZD02__.RAST.CDS.1936 | -
L-aspartase | L-aspartate -> Fumarate + Ammonium | cytosol | 4.3.1.1 | Alcaligenes_faecalis_ZD02__.RAST.CDS.949 | -
Aspartate Transaminase | 2-Oxoglutarate + L-aspartate <-> L-glutamate + Oxaloacetate | cytosol | 2.6.1.1 | Alcaligenes_faecalis_ZD02__.RAST.CDS.514 or Alcaligenes_faecalis_ZD02__.RAST.CDS.2206 or Alcaligenes_faecalis_ZD02__.RAST.CDS.876 or Alcaligenes_faecalis_ZD02__.RAST.CDS.504 or Alcaligenes_faecalis_ZD02__.RAST.CDS.3038 or Alcaligenes_faecalis_ZD02__.RAST.CDS.2111 | -